Organism: Carica papaya
Source: MapMan bin assignment (PLAZA 5.0)

Genes assigned to this bin (3):
- Cpa.g.sc125.58
- Cpa.g.sc125.59
- Cpa.g.sc174.8

MapMan bin: Vesicle trafficking > ER export trafficking > Coat protein II (COPII) coatomer machinery > coat protein complex > scaffolding component Sec31
Identifier: 22.1.1.1.2
Parent bin: Vesicle trafficking > ER export trafficking > Coat protein II (COPII) coatomer machinery > coat protein complex
